Carbohydrates and related molecules in Gilvimarinus agarilyticus JEA5
Subsystem of EMBL GEMs Gilvimarinus agarilyticus JEA5, a genome-scale metabolic model of Gilvimarinus agarilyticus JEA5. It holds 5 reactions and 3 genes.
The model file names no subsystems; reactions are grouped by the subsystem or pathway that their identifiers have in BiGG, VMH, KEGG or MetaCyc, so a group may be only a fragment of its pathway.

1. Alpha amylase (AAMYL_1), EC 3.2.1.1
   Starch -> Dextrin  (extracellular space)
   Genes: WP_052481399.1

2. FORAMD, EC 3.5.1.49
   H2O + Formamide -> Formate + Ammonium  (cytosol)

3. Alpha N arabinofuranosidase (LAAF)
   3 H2O + Alpha L Arabinan -> 3 L-Arabinose  (extracellular space)
   Genes: WP_041524125.1

4. Methyl cis aconitase (MCA)
   2-Methylcitrate <-> Methylisocitrate  (cytosol)

5. Maltodextrin glucosidase  dextrin (MLTG6)
   2 H2O + Dextrin -> 2 D-Glucose  (cytosol)
   Genes: WP_041522106.1

Genes: WP_052481399.1, WP_041524125.1, WP_041522106.1